Regulon: Tp6g13400 targets
Species: Thellungiella parvula
Database: PlantRegMap
Method: promoter motif matches that lie in conserved elements or pass the FunTFBS conservation filter

Targets with a functional binding site (FunTFBS) (238):
Tp1g01080 Tp1g01740 Tp1g02420 Tp1g02460 Tp1g04660 Tp1g05570 Tp1g06420 Tp1g07390 Tp1g07480 Tp1g07780 Tp1g08670 Tp1g09400 Tp1g09540 Tp1g13220 Tp1g13250 Tp1g14430 Tp1g14600 Tp1g15770 Tp1g16400 Tp1g17820 Tp1g17830 Tp1g18190 Tp1g18660 Tp1g19010 Tp1g21690
Tp1g21790 Tp1g22380 Tp1g23070 Tp1g23230 Tp1g23720 Tp1g27580 Tp1g27810 Tp1g28360 Tp1g34080 Tp1g34090 Tp1g35860 Tp1g36650 Tp1g37990 Tp1g38610 Tp1g40280 Tp1g41480 Tp1g41720 Tp1g41840 Tp1g41890 Tp2g03890 Tp2g08590 Tp2g09280 Tp2g11250 Tp2g11830 Tp2g11840
Tp2g11900 Tp2g12680 Tp2g12930 Tp2g13570 Tp2g14060 Tp2g14520 Tp2g14920 Tp2g15560 Tp2g15570 Tp2g15870 Tp2g16520 Tp2g18970 Tp2g20620 Tp2g20630 Tp2g21200 Tp2g22330 Tp2g25630 Tp2g27460 Tp2g27710 Tp2g29120 Tp2g29450 Tp2g29500 Tp2g30370 Tp2g30450 Tp3g00430
Tp3g00820 Tp3g00830 Tp3g01740 Tp3g01810 Tp3g02140 Tp3g03220 Tp3g03290 Tp3g03330 Tp3g03340 Tp3g03490 Tp3g06070 Tp3g06480 Tp3g06690 Tp3g08000 Tp3g08060 Tp3g08070 Tp3g08230 Tp3g08240 Tp3g08410 Tp3g08870 Tp3g10050 Tp3g10440 Tp3g10820 Tp3g11670 Tp3g11900
Tp3g15210 Tp3g16620 Tp4g00860 Tp4g01300 Tp4g02090 Tp4g05710 Tp4g11270 Tp4g13150 Tp4g13880 Tp4g14920 Tp4g20430 Tp4g20660 Tp4g20840 Tp4g21580 Tp4g21640 Tp4g22770 Tp4g23010 Tp4g25510 Tp4g28080 Tp4g29690 Tp5g01250 Tp5g01790 Tp5g02340 Tp5g02810 Tp5g02960
Tp5g03550 Tp5g05020 Tp5g05990 Tp5g06080 Tp5g07730 Tp5g08380 Tp5g08400 Tp5g08510 Tp5g09460 Tp5g09480 Tp5g10140 Tp5g11810 Tp5g14050 Tp5g14110 Tp5g14550 Tp5g15650 Tp5g19750 Tp5g20520 Tp5g21000 Tp5g22270 Tp5g22600 Tp5g24110 Tp5g24190 Tp5g24680 Tp5g25060
Tp5g26500 Tp5g28020 Tp5g28380 Tp5g28650 Tp5g29140 Tp5g30760 Tp5g32640 Tp5g35080 Tp5g35090 Tp5g35160 Tp5g35170 Tp5g35530 Tp5g36020 Tp5g36040 Tp6g01010 Tp6g01880 Tp6g01890 Tp6g02100 Tp6g02670 Tp6g02820 Tp6g04310 Tp6g07430 Tp6g12990 Tp6g13300 Tp6g13310
Tp6g15240 Tp6g15590 Tp6g16390 Tp6g17500 Tp6g17520 Tp6g17980 Tp6g17990 Tp6g18520 Tp6g19020 Tp6g19080 Tp6g19710 Tp6g19900 Tp6g19910 Tp6g22600 Tp6g22670 Tp6g22900 Tp6g22910 Tp6g24200 Tp6g24420 Tp6g25840 Tp6g26140 Tp6g26980 Tp6g28120 Tp6g28500 Tp6g28900
Tp6g29230 Tp6g29470 Tp6g31350 Tp6g34370 Tp6g35640 Tp6g36490 Tp6g38320 Tp6g38580 Tp6g38960 Tp6g39450 Tp6g40490 Tp6g41010 Tp7g01380 Tp7g06870 Tp7g10090 Tp7g11500 Tp7g12340 Tp7g14220 Tp7g16360 Tp7g18010 Tp7g18310 Tp7g18480 Tp7g18490 Tp7g18640 Tp7g22230
Tp7g22830 Tp7g23580 Tp7g24860 Tp7g25470 Tp7g25960 Tp7g29030 Tp7g30480 Tp7g31730 Tp7g32480 Tp7g33230 Tp7g33770 Tp7g35320 Tp7g36700

Targets with a motif in a conserved element (689):
Tp1g07890, Tp1g11700, Tp1g28870, Tp5g31910, Tp6g19290, Tp3g08830, Tp7g28860, Tp2g26710, Tp6g22800, Tp4g28300, Tp3g06110, Tp4g13390, Tp6g12970, Tp1g13360, Tp2g24270, Tp5g34850, Tp3g10950, Tp3g02710, Tp3g19410, Tp5g26970, Tp3g32240, Tp7g33170, Tp6g23760, Tp6g22590, Tp5g26850,
Tp4g17070, Tp5g12980, Tp5g35030, Tp1g25270, Tp7g04010, Tp4g29330, Tp7g34900, Tp2g26430, Tp5g05670, Tp6g26600, Tp2g30590, Tp4g02790, Tp6g01730, Tp1g28510, Tp3g14920, Tp2g28190, Tp4g03100, Tp6g22340, Tp7g16100, Tp3g33100, Tp3g18250, Tp3g19320, Tp7g14660, Tp3g09420, Tp5g35220,
Tp1g10810, Tp4g20380, Tp4g23090, Tp1g11360, Tp5g06100, Tp2g13900, Tp2g14010, Tp7g32200, Tp5g23020, Tp3g33050, Tp6g06300, Tp5g05310, Tp5g27150, Tp5g14420, Tp3g05220, Tp1g38290, Tp5g24170, Tp2g20670, Tp1g03230, Tp7g11490, Tp4g27550, Tp7g13990, Tp6g13910, Tp6g12400, Tp1g27980,
Tp3g20680, Tp3g29900, Tp3g08490, Tp6g32600, Tp5g33270, Tp7g25030, Tp6g30460, Tp1g41460, Tp4g19560, Tp3g03710, Tp4g21270, Tp5g31760, Tp5g09300, Tp5g14130, Tp6g03670, Tp2g29800, Tp2g02780, Tp7g15550, Tp1g12700, Tp4g01400, Tp1g22030, Tp6g36500, Tp5g03730, Tp5g32240, Tp3g34060,
Tp1g19130, Tp5g07040, Tp6g31040, Tp3g07250, Tp5g29040, Tp3g09200, Tp5g33720, Tp1g32110, Tp3g09700, Tp3g01770, Tp4g24890, Tp5g14120, Tp4g03510, Tp5g02280, Tp1g07550, Tp5g14300, Tp7g28270, Tp5g25260, Tp2g24180, Tp2g29880, Tp1g14290, Tp1g16660, Tp3g03130, Tp3g33780, Tp2g09140,
Tp4g26680, Tp5g08530, Tp5g26790, Tp4g19070, Tp7g37450, Tp4g15950, Tp6g01720, Tp2g30140, Tp1g38770, Tp1g41780, Tp7g35120, Tp1g05450, Tp5g10210, Tp7g14360, Tp7g18290, Tp6g07560, Tp5g12710, Tp7g12200, Tp5g01310, Tp5g17130, Tp4g20000, Tp1g07360, Tp5g07940, Tp2g03260, Tp1g13380,
Tp3g13780, Tp2g30740, Tp7g23660, Tp6g14600, Tp2g20820, Tp6g21960, Tp7g21540, Tp1g12390, Tp7g22220, Tp4g22300, Tp5g17110, Tp1g29390, Tp5g05300, Tp5g05680, Tp5g35010, Tp1g40960, Tp4g21830, Tp5g12100, Tp3g01140, Tp5g00360, Tp6g32760, Tp5g26380, Tp4g13700, Tp6g34860, Tp7g35870,
Tp3g23430, Tp4g28920, Tp7g34410, Tp1g38270, Tp1g00540, Tp7g37130, Tp2g13590, Tp7g33700, Tp3g05000, Tp5g26710, Tp3g13720, Tp6g17150, Tp4g29450, Tp3g22200, Tp1g00790, Tp6g32570, Tp4g05180, Tp7g23130, Tp4g20300, Tp2g18250, Tp3g17870, Tp4g20550, Tp3g02510, Tp5g25040, Tp3g08660,
Tp5g15960, Tp1g17870, Tp1g05830, Tp5g06650, Tp3g11410, Tp5g28750, Tp1g39320, Tp4g27820, Tp6g25120, Tp3g15220, Tp3g00180, Tp6g38100, Tp5g25780, Tp1g02760, Tp5g28490, Tp5g32250, Tp6g18910, Tp7g16750, Tp6g39720, Tp1g33800, Tp7g19880, Tp4g12640, Tp1g35840, Tp6g20700, Tp4g14830,
Tp1g00090, Tp5g02220, Tp7g16600, Tp2g30670, Tp1g35960, Tp1g40290, Tp5g07860, Tp3g10150, Tp6g05660, Tp7g00080, Tp1g14950, Tp1g00020, Tp7g03540, Tp3g10570, Tp6g16000, Tp5g09320, Tp3g17170, Tp7g12110, Tp3g19740, Tp7g15570, Tp3g16210, Tp1g07880, Tp1g02770, Tp3g01660, Tp1g23640,
Tp3g09360, Tp5g31170, Tp6g15460, Tp6g27850, Tp3g01460, Tp5g29600, Tp6g34990, Tp2g24830, Tp5g24810, Tp7g35550, Tp2g10970, Tp5g07210, Tp3g10020, Tp4g14060, Tp2g16370, Tp3g05140, Tp6g36670, Tp7g30270, Tp7g35800, Tp7g31970, Tp6g25330, Tp1g27680, Tp1g34200, Tp1g19260, Tp4g00870,
Tp4g27890, Tp1g19030, Tp2g29040, Tp5g26660, Tp4g25470, Tp7g19990, Tp3g13460, Tp1g00160, Tp1g14870, Tp3g14510, Tp7g34320, Tp4g03420, Tp5g15750, Tp5g00460, Tp3g15800, Tp5g19910, Tp5g33090, Tp3g17420, Tp1g02750, Tp5g03690, Tp6g25360, Tp3g22330, Tp6g20080, Tp3g15470, Tp2g23180,
Tp6g20690, Tp5g05390, Tp4g05560, Tp6g40800, Tp5g29550, Tp1g36030, Tp3g33480, Tp2g16950, Tp1g08320, Tp7g36880, Tp6g38110, Tp6g16870, Tp3g08810, Tp1g35210, Tp5g25460, Tp6g02850, Tp2g21240, Tp7g28910, Tp5g34750, Tp5g12670, Tp2g12650, Tp1g14280, Tp1g04610, Tp2g29430, Tp5g35980,
Tp7g23720, Tp4g21490, Tp3g13960, Tp5g13520, Tp4g23210, Tp5g21340, Tp1g00180, Tp2g19360, Tp4g22090, Tp7g30190, Tp5g23670, Tp6g38190, Tp6g15120, Tp5g06990, Tp5g33060, Tp2g16430, Tp2g28320, Tp7g31350, Tp2g12400, Tp5g27160, Tp1g22180, Tp5g34250, Tp4g02550, Tp6g29580, Tp4g12500,
Tp5g30370, Tp1g22830, Tp1g27210, Tp6g20270, Tp1g02960, Tp3g05820, Tp4g15890, Tp2g27630, Tp3g23320, Tp1g16450, Tp3g01340, Tp1g26980, Tp5g12020, Tp5g25930, Tp2g25830, Tp2g28050, Tp4g01040, Tp1g10700, Tp7g31070, Tp2g30400, Tp7g26630, Tp2g12390, Tp4g21440, Tp3g12370, Tp5g07550,
Tp5g35950, Tp6g34400, Tp2g30430, Tp7g35880, Tp7g15630, Tp2g00230, Tp1g25340, Tp5g32780, Tp3g28570, Tp3g29240, Tp5g16180, Tp3g32250, Tp3g00560, Tp7g27250, Tp7g24850, Tp7g03070, Tp3g17560, Tp6g14230, Tp1g12120, Tp1g28550, Tp1g12580, Tp5g11730, Tp6g03920, Tp3g06000, Tp3g01270,
Tp1g39330, Tp3g15510, Tp4g23490, Tp5g35840, Tp6g33270, Tp5g12900, Tp7g35470, Tp2g27310, Tp7g32410, Tp1g16900, Tp3g33060, Tp3g16230, Tp5g25200, Tp2g00510, Tp3g05910, Tp4g26820, Tp6g03110, Tp1g07200, Tp4g22740, Tp3g17360, Tp1g11150, Tp2g30600, Tp7g14670, Tp5g34120, Tp7g14200,
Tp3g19650, Tp7g23750, Tp5g13170, Tp6g15780, Tp3g11700, Tp7g31280, Tp1g38150, Tp2g29780, Tp3g16730, Tp4g00470, Tp1g34120, Tp6g31760, Tp7g32340, Tp3g27310, Tp4g26490, Tp4g18200, Tp5g29010, Tp3g12030, Tp6g15140, Tp6g20090, Tp7g17900, Tp2g22740, Tp7g24700, Tp1g29050, Tp3g07960,
Tp1g12890, Tp2g11910, Tp5g14490, Tp1g33770, Tp7g37220, Tp7g20470, Tp4g03070, Tp6g36510, Tp1g18260, Tp5g30360, Tp4g13620, Tp1g37790, Tp3g13490, Tp1g23430, Tp2g07190, Tp6g08030, Tp1g02560, Tp6g19570, Tp3g02720, Tp1g16240, Tp5g30940, Tp3g10180, Tp3g22730, Tp1g26490, Tp6g33390,
Tp1g39900, Tp4g21150, Tp6g30400, Tp1g00350, Tp6g34540, Tp1g01660, Tp1g23420, Tp4g23710, Tp5g22090, Tp7g18180, Tp6g22370, Tp6g15570, Tp6g28850, Tp4g00300, Tp1g34440, Tp7g36560, Tp3g22750, Tp4g01420, Tp6g00300, Tp6g08390, Tp6g30440, Tp1g28400, Tp5g11720, Tp5g13290, Tp7g24020,
Tp1g28240, Tp3g08340, Tp1g00170, Tp4g10000, Tp2g25070, Tp6g41090, Tp7g31630, Tp6g30470, Tp6g03350, Tp1g36410, Tp6g35720, Tp4g01430, Tp2g26860, Tp4g17390, Tp2g01480, Tp6g38020, Tp6g30690, Tp5g29890, Tp4g00880, Tp3g02950, Tp6g40310, Tp6g27470, Tp7g33720, Tp7g33050, Tp4g25460,
Tp7g33480, Tp7g20890, Tp3g08960, Tp7g28670, Tp5g11320, Tp3g22670, Tp1g04270, Tp3g09180, Tp3g04100, Tp6g02290, Tp6g00390, Tp4g14930, Tp7g04360, Tp6g26820, Tp6g41030, Tp6g23360, Tp6g37950, Tp6g03680, Tp1g38210, Tp3g16280, Tp6g27940, Tp2g22750, Tp6g32460, Tp5g00030, Tp3g06840,
Tp3g33570, Tp7g30610, Tp3g02070, Tp1g19270, Tp6g37260, Tp6g08400, Tp5g26480, Tp4g29050, Tp2g28510, Tp3g17280, Tp1g28770, Tp3g16520, Tp6g01540, Tp4g23920, Tp3g21780, Tp6g35760, Tp4g27350, Tp6g37230, Tp3g24920, Tp4g14330, Tp4g01640, Tp1g27080, Tp4g14500, Tp7g28720, Tp6g17050,
Tp6g25040, Tp3g10610, Tp6g23520, Tp6g22580, Tp5g14980, Tp3g20800, Tp2g11240, Tp2g19390, Tp6g25750, Tp5g00090, Tp3g19070, Tp1g03770, Tp1g02700, Tp7g13060, Tp6g21080, Tp3g05990, Tp3g30410, Tp3g00700, Tp4g18900, Tp2g14490, Tp6g34350, Tp1g02850, Tp3g04120, Tp6g32590, Tp3g12380,
Tp4g22100, Tp1g26320, Tp6g19010, Tp6g38950, Tp3g20360, Tp5g26310, Tp7g04430, Tp5g03060, Tp1g41820, Tp4g08660, Tp1g40300, Tp4g14200, Tp1g25130, Tp4g02830, Tp7g32040, Tp4g21590, Tp6g23420, Tp6g18820, Tp4g10330, Tp6g34090, Tp4g23100, Tp2g29150, Tp6g32080, Tp5g14720, Tp5g29260,
Tp1g35240, Tp7g36160, Tp7g25060, Tp1g38760, Tp2g16270, Tp5g29990, Tp6g04140, Tp3g18030, Tp3g16550, Tp2g17910, Tp4g18450, Tp5g08470, Tp6g38180, Tp1g18610, Tp1g11290, Tp4g05210, Tp6g34830, Tp6g38220, Tp4g01280, Tp1g27100, Tp3g18060, Tp2g04560, Tp5g10200, Tp4g22080, Tp2g23710,
Tp2g24430, Tp3g03250, Tp1g28860, Tp3g27480, Tp6g39170, Tp3g10490, Tp7g24230, Tp3g08500, Tp2g30620, Tp4g28960, Tp6g29770, Tp3g04880, Tp1g09700, Tp1g09710, Tp5g10000, Tp5g17930, Tp6g29830, Tp6g26120, Tp3g02600, Tp5g05800, Tp5g07830, Tp3g10070, Tp4g12760, Tp3g21420, Tp4g15940,
Tp2g27800, Tp6g13730, Tp5g15770, Tp3g16430, Tp6g27270, Tp7g18020, Tp5g34590, Tp1g19140, Tp1g35530, Tp7g29210, Tp5g08290, Tp6g16190, Tp1g24670, Tp3g06220
